Organism: Salvia bowleyana
Source: MapMan bin assignment (PLAZA 5.0)

Genes assigned to this bin (1):
- SalBow3G0580

MapMan bin: Photosynthesis > calvin cycle > ribulose-1,5-bisphosphat carboxylase/oxygenase (RuBisCo) activity > RuBisCo assembly > assembly factor (RAF2)
Identifier: 1.2.1.2.6
Parent bin: Photosynthesis > calvin cycle > ribulose-1,5-bisphosphat carboxylase/oxygenase (RuBisCo) activity > RuBisCo assembly
